MapMan bin: Cytoskeleton organisation > nuclear dynamics > nuclear movement
Species: Aquilegia oxysepala
Database: MapMan bin assignment (PLAZA 5.0)
Identifier: 20.4.2
Parent bin: Cytoskeleton organisation > nuclear dynamics
Child terms with annotated genes: Cytoskeleton organisation > nuclear dynamics > nuclear movement > SUN-WIP cytoskeleton-nucleoskeleton-linker complex (3); Cytoskeleton organisation > nuclear dynamics > nuclear movement > myosin-SUN-WIP adaptor (WIT) (2)

Cytoskeleton organisation > nuclear dynamics > nuclear movement > SUN-WIP cytoskeleton-nucleoskeleton-linker complex (3):
Aqoxy7G02327, Aqoxy4G02267, Aqoxy2G00024

Cytoskeleton organisation > nuclear dynamics > nuclear movement > myosin-SUN-WIP adaptor (WIT) (2):
Aqoxy3G00575, Aqoxy3G03780
